Organism: Homo sapiens
Evidence: text mining, prediction, high-throughput screens or automatic expansion of pathway diagrams; not curated as such by hand

Text-mined or predicted regulation:
Transcription factors without a cited paper, each regulates transcription of [this gene product]: BACH2, BMAL1, DUX4, FOXO1, MAFK, NR5A2, PBX3, RUNX2, TERF1, TWIST1, ZNF165 [ReMap, DoRothEA confidence D]; CEBPA, CTCF, E2F4, EGR1, ETS1, FOS, FOXA1, HNF4A, TFAP2C [PAZAR, DoRothEA confidence D]; ESR1, GATA2 [HOCOMOCO, JASPAR, PAZAR, DoRothEA confidence C]; GATA3 [HOCOMOCO, PAZAR, DoRothEA confidence C]; RUNX1 [ARACNe-GTEx, PAZAR, DoRothEA confidence D]

Target: SEC24D
Identifier: O94855
Protein name: Protein transport protein Sec24D